# Solute transport > primary active transport > VHP PPase family

Organism: Petunia axillaris
Source: MapMan bin assignment (PLAZA 5.0)

Solute transport > primary active transport > VHP PPase family > proton-translocating pyrophosphatase (VHP1) (5):
Peaxi162Scf00088g00820, Peaxi162Scf00553g00617, Peaxi162Scf00673g00227, Peaxi162Scf01093g00117, Peaxi162Scf01694g00018

Solute transport > primary active transport > VHP PPase family > proton-translocating pyrophosphatase (VHP2) (1):
Peaxi162Scf00079g01916

Identifier: 24.1.4
Parent bin: Solute transport > primary active transport
Child terms with annotated genes: Solute transport > primary active transport > VHP PPase family > proton-translocating pyrophosphatase (VHP1) (5); Solute transport > primary active transport > VHP PPase family > proton-translocating pyrophosphatase (VHP2) (1)
